Tetrahydrofolate interconversion in beta proteobacterium KB13

Class: One-carbon metabolism. Proteins placed by automatic annotation (unreviewed entries).

Member: glycine hydroxymethyltransferase (EC 2.1.2.1). Genes: glyA (KB13_542, B6BUH5)
  (6R)-5,10-methylene-5,6,7,8-tetrahydrofolate + glycine + H2O = (6S)-5,6,7,8-tetrahydrofolate + L-serine [RHEA:15481]
Member: formate--tetrahydrofolate ligase (EC 6.3.4.3). Genes: fhs (KB13_1197, B6BU72)
  (6S)-5,6,7,8-tetrahydrofolate + formate + ATP = (6R)-10-formyltetrahydrofolate + ADP + phosphate [RHEA:20221]
Member: methylenetetrahydrofolate dehydrogenase (NADP(+)) (EC 1.5.1.5); methenyltetrahydrofolate cyclohydrolase (EC 3.5.4.9). Genes: folD (KB13_1271, B6BVJ4)
  (6R)-5,10-methylene-5,6,7,8-tetrahydrofolate + NADP(+) = (6R)-5,10-methenyltetrahydrofolate + NADPH [RHEA:22812]
  (6R)-5,10-methenyltetrahydrofolate + H2O = (6R)-10-formyltetrahydrofolate + H(+) [RHEA:23700]
